Chloroalkane and chloroalkene degradation in unclassified Collinsella (metagenomic species pangenome msp_1159)
Subsystem of Gut microbiome atlas model msp_1159, a genome-scale metabolic model of unclassified Collinsella (metagenomic species pangenome msp_1159). It holds 5 reactions.
The model file names no subsystems; reactions are grouped by the subsystem or pathway that their identifiers have in BiGG, VMH, KEGG or MetaCyc, so a group may be only a fragment of its pathway.

1. Chloroacetaldehyde:NAD+ oxidoreductase, EC 1.2.1.3
   H2O + NAD + 2-Chloroethanal -> NADH + 2 H+ + Chloroacetic acid  (cytosol)

2. trans-3-Chloro-2-propene-1-ol:NAD+ oxidoreductase, EC 1.1.1.1
   NAD + trans-3-Chloro-2-propene-1-ol <-> NADH + H+ + 3-Chloroallyl aldehyde  (cytosol)

3. rxn03552, EC 1.2.1.3
   H2O + 3-Chloroallyl aldehyde -> 3 H+ + trans-3-Chloroacrylic acid  (cytosol)

4. cis-3-Chloro-2-propene-1-ol:NAD+ oxidoreductase, EC 1.1.1.1
   NAD + cis-3-Chloro-2-propene-1-ol <-> NADH + H+ + cis-3-Chloroallyl aldehyde  (cytosol)

5. rxn06890, EC 1.2.1.3
   H2O + cis-3-Chloroallyl aldehyde -> 3 H+ + cis-3-Chloroacrylic acid  (cytosol)